Organism: Zostera marina
Source: MapMan bin assignment (PLAZA 5.0)

Exocyst complex (45):
Zosma01g00960, Zosma01g02030, Zosma01g06430, Zosma01g10310, Zosma01g16790, Zosma01g17050, Zosma01g18900, Zosma01g18910, Zosma01g28170, Zosma01g33890, Zosma01g42470, Zosma02g04870, Zosma02g06900, Zosma02g07390, Zosma02g07420, Zosma02g10890, Zosma02g20570, Zosma02g21310, Zosma02g23160, Zosma02g24690, Zosma03g00440, Zosma03g03180, Zosma03g15790, Zosma03g17160, Zosma03g25440,
Zosma04g04050, Zosma04g09630, Zosma04g14960, Zosma04g16060, Zosma04g16360, Zosma04g19770, Zosma04g19780, Zosma04g23650, Zosma05g16030, Zosma05g16500, Zosma05g19820, Zosma05g19910, Zosma06g01640, Zosma06g02630, Zosma06g06920, Zosma06g07980, Zosma06g09460, Zosma06g16840, Zosma06g28120, Zosma65g00030

Exocytosis regulation (10):
Zosma01g12700 Zosma03g22150 Zosma03g32590 Zosma05g03260 Zosma05g09320 Zosma05g14010 Zosma05g14020 Zosma05g27560 Zosma05g30560 Zosma06g20660

Secretory (6):
Zosma05g04670, Zosma01g00640, Zosma02g23880, Zosma01g36870, Zosma03g17930, Zosma01g12220

MapMan bin: Vesicle trafficking > exocytic trafficking
Identifier: 22.5
Parent bin: Vesicle trafficking
Child terms with annotated genes: Vesicle trafficking > exocytic trafficking > Exocyst complex (45); Vesicle trafficking > exocytic trafficking > exocytosis regulation (10); Vesicle trafficking > exocytic trafficking > secretory vesicle trafficking (6)
